Peptidoglycan biosynthesis in Synergistetes bacterium SGP1
Subsystem of Path2Models BMID000000142730, a genome-scale metabolic model of Synergistetes bacterium SGP1. It holds 7 reactions and 5 genes.
The model assigns no subsystems; reactions are grouped by the KEGG pathway of their KEGG reaction, so a group may be only a fragment of its pathway. Arrows are two-way because the pipeline did not curate directions.

1. UDP-N-acetylmuramoyl-L-alanine:D-glutamate ligase(ADP-forming) (MNXR5205_i), EC 6.3.2.9
   H(+) + ADP + phosphate + UDP-N-acetylmuramoyl-L-alanyl-D-glutamate(4-) <-> UDP-N-acetylmuramoyl-L-alaninate(3-) + ATP + D-glutamate  (intracellular)
   Genes: SY1_14490

2. UDP-N-acetylmuramate:L-alanine ligase (ADP-forming) (MNXR55986_i), EC 6.3.2.8
   H(+) + UDP-N-acetylmuramoyl-L-alaninate(3-) + ADP + phosphate <-> ATP + L-alanine zwitterion + UDP-N-acetyl-alpha-D-muramate  (intracellular)
   Genes: SY1_14530

3. UDP-N-acetyl-D-glucosamine:N-acetyl-alpha-D-muramyl(oyl-L-Ala-gamma-D-Glu-L-Lys-D-Ala-D-Ala)-diphosphoundecaprenol 4-beta-N-acetylglucosaminlytransferase (MNXR55984_i), EC 2.4.1.227
   H(+) + undecaprenyldiphosphonato-N-acetyl-(N-acetylglucosaminyl)muramoyl-L-alanyl-gamma-D-glutamyl-L-lysyl-D-alanyl-D-alanine + UDP <-> undecaprenyldiphosphonato-N-acetylmuramoyl-L-alanyl-D-gamma-glutamyl-L-lysyl-D-alanyl-D-alanine + UDP-N-acetyl-alpha-D-glucosamine(2-)  (intracellular)
   Genes: SY1_14510

4. UDPMurAc(oyl-L-Ala-D-gamma-Glu-L-Lys-D-Ala-D-Ala):undecaprenyl-phosphate phospho-N-acetylmuramoyl-pentapeptide-transferase (MNXR59903_i), EC 2.7.8.13
   undecaprenyldiphosphonato-N-acetylmuramoyl-L-alanyl-D-gamma-glutamyl-L-lysyl-D-alanyl-D-alanine + UMP(2-) <-> UDP-N-acetyl-alpha-D-muramoyl-L-alanyl-gamma-D-glutamyl-L-lysyl-D-alanyl-D-alanine + ditrans,octacis-undecaprenyl phosphate  (intracellular)
   Genes: SY1_14480

5. UDP-N-acetylmuramoyl-L-alanyl-gamma-D-glutamyl-meso-2,6-diaminopimeloyl-D-alanyl-D-alanine:undecaprenyl-phosphate phospho-N-acetylmuramoyl-pentapeptide-transferase (MNXR36199_i), EC 2.7.8.13
   UDP-N-acetylmuramoyl-L-alanyl-D-glutamyl-6-carboxy-L-lysyl-D-alanyl-D-alanine + ditrans,octacis-undecaprenyl phosphate <-> N-acetylmuramoyl-L-alanyl-D-glutamyl-meso-2,6-diaminopimelyl-D-alanyl-D-alanine-diphosphoundecaprenol + UMP(2-)  (intracellular)
   Genes: SY1_14480

6. UDP-N-acetyl-D-glucosamine:undecaprenyl-diphospho-N-acetylmuramoyl-L-alanyl-gamma-D-glutamyl-meso-2,6-diaminopimeloyl-D-alanyl-D-alanine 4-beta-N-acetylglucosaminlytransferase (MNXR55985_i), EC 2.4.1.227
   H(+) + N-acetylmuramoyl-L-alanyl-D-glutamyl-meso-2,6-diaminopimelyl-D-alanyl-D-alanine-diphosphoundecaprenyl-N-acetylglucosamine + UDP <-> N-acetylmuramoyl-L-alanyl-D-glutamyl-meso-2,6-diaminopimelyl-D-alanyl-D-alanine-diphosphoundecaprenol + UDP-N-acetyl-alpha-D-glucosamine(2-)  (intracellular)
   Genes: SY1_14510

7. Phosphoenolpyruvate:UDP-N-acetyl-D-glucosamine 1-carboxyvinyl-transferase (MNXR55980_i), EC 2.5.1.7
   UDP-N-acetyl-alpha-D-glucosamine(2-) + phosphoenolpyruvate <-> UDP-N-acetyl-3-O-(1-carboxylatovinyl)-alpha-D-glucosamine + phosphate  (intracellular)
   Genes: SY1_11190